Nucleotide Salvage Pathway in Arenimonas malthae CC JY 1
Subsystem of EMBL GEMs Arenimonas malthae CC JY 1, a genome-scale metabolic model of Arenimonas malthae CC JY 1. It holds 87 reactions and 61 genes.
The model file names no subsystems; reactions are grouped by the subsystem or pathway that their identifiers have in BiGG, VMH, KEGG or MetaCyc, so a group may be only a fragment of its pathway.

- AMP + ATP <-> 2 ADP in the cytosol. Adenylate kinase (EC 2.7.4.3), encoded by WP_043804107.1.
- AMP + GTP <-> ADP + GDP in the cytosol. Adentylate kinase (GTP) (EC 2.7.4.4), encoded by WP_043804107.1.
- AMP + ITP <-> ADP + IDP in the cytosol. Adentylate kinase (ITP), encoded by WP_043804107.1.
- ATP -> CAMP + Diphosphate in the cytosol. Adenylate cyclase (EC 4.6.1.1), encoded by WP_052385710.1 or WP_084062611.1.
- CAMP + H2O -> AMP + H+ in the cytosol. 3',5'-cyclic-nucleotide phosphodiesterase (EC 3.1.4.53), encoded by WP_043799937.1 or WP_043803972.1.
- ADPribose + H2O -> AMP + 2 H+ + Alpha-D-Ribose 5-phosphate in the cytosol. ADPribose diphosphatase (EC 3.6.1.13), encoded by WP_043800225.1 or WP_043800983.1 or WP_043802510.1.
- AMP + H2O -> Adenine + Alpha-D-Ribose 5-phosphate in the cytosol. AMP nucleosidase (EC 3.2.2.4), encoded by WP_043803831.1.
- Adenine + H+ + H2O -> Hypoxanthine + Ammonium in the cytosol. Adenine deaminase (EC 3.5.4.2), encoded by WP_043802051.1.
- H2O + Hypoxanthine + NAD+ -> H+ + NADH + Xanthine in the cytosol. Hypoxanthine dehydrogenase (EC 1.17.1.4), encoded by WP_043804640.1.
- Phosphate + Xanthosine <-> Alpha-D-Ribose 1-phosphate + Xanthine in the cytosol. Purine-nucleoside phosphorylase (Xanthosine) (EC 2.4.2.1), encoded by WP_043800273.1.
- Adenosine + Phosphate <-> Adenine + Alpha-D-Ribose 1-phosphate in the cytosol. Purine-nucleoside phosphorylase (Adenosine) (EC 2.4.2.1), encoded by WP_043800273.1.
- Adenine + 5-Phospho-alpha-D-ribose 1-diphosphate -> AMP + Diphosphate in the cytosol. Adenine phosphoribosyltransferase (EC 2.4.2.8), encoded by WP_043801583.1.
- Deoxyadenosine + Phosphate <-> 2-Deoxy-D-ribose 1-phosphate + Adenine in the cytosol. Purine-nucleoside phosphorylase (Deoxyadenosine) (EC 2.4.2.1), encoded by WP_043800273.1.
- Deoxyuridine + Phosphate <-> 2-Deoxy-D-ribose 1-phosphate + Uracil in the cytosol. Deoxyuridine phosphorylase (EC 2.4.2.4), encoded by WP_043800271.1 or WP_043800273.1.
- Deoxyguanosine + Phosphate <-> 2-Deoxy-D-ribose 1-phosphate + Guanine in the cytosol. Purine-nucleoside phosphorylase (Deoxyguanosine) (EC 2.4.2.4), encoded by WP_043800273.1.
- Deoxyinosine + Phosphate <-> 2-Deoxy-D-ribose 1-phosphate + Hypoxanthine in the cytosol. Purine-nucleoside phosphorylase (Deoxyinosine) (EC 2.4.2.4), encoded by WP_043800273.1.
- Phosphate + Thymidine <-> 2-Deoxy-D-ribose 1-phosphate + Thymine in the cytosol. Thymidine phosphorylase (EC 2.4.2.4), encoded by WP_043800271.1.
- Hypoxanthine + 5-Phospho-alpha-D-ribose 1-diphosphate -> IMP + Diphosphate in the cytosol. Hypoxanthine phosphoribosyltransferase (Hypoxanthine) (EC 2.4.2.8), encoded by WP_043804670.1.
- H2O + IMP -> Inosine + Phosphate in the cytosol. 5'-nucleotidase (IMP) (EC 3.1.3.5), encoded by WP_043804933.1.
- H2O + Inosine -> Hypoxanthine + D-Ribose in the cytosol. Inosine hydrolase (EC 3.2.2.8), encoded by WP_043800665.1.
- Inosine + Phosphate <-> Hypoxanthine + Alpha-D-Ribose 1-phosphate in the cytosol. Purine-nucleoside phosphorylase (Inosine) (EC 2.4.2.15), encoded by WP_043800273.1.
- Guanosine + Phosphate <-> Guanine + Alpha-D-Ribose 1-phosphate in the cytosol. Purine-nucleoside phosphorylase (Guanosine) (EC 2.4.2.15), encoded by WP_043800273.1.
- Guanine + H+ + H2O -> Ammonium + Xanthine in the cytosol. Guanine deaminase (EC 3.5.4.3), encoded by WP_043801446.1.
- H2O + NAD+ + Xanthine -> H+ + NADH + Urate in the cytosol. Xanthine dehydrogenase (EC 1.17.1.4), encoded by WP_043804640.1.
- Guanine + 5-Phospho-alpha-D-ribose 1-diphosphate -> GMP + Diphosphate in the cytosol. Guanine phosphoribosyltransferase (EC 2.4.2.8), encoded by WP_043801583.1 or WP_043804670.1.
- ATP + GMP <-> ADP + GDP in the cytosol. Guanylate kinase (GMP:ATP) (EC 2.7.4.8), encoded by WP_043800142.1.
- GMP + H2O -> Guanosine + Phosphate in the cytosol. 5'-nucleotidase (GMP) (EC 3.1.3.5), encoded by WP_043804933.1.
- 5-Phospho-alpha-D-ribose 1-diphosphate + Uracil -> Diphosphate + UMP in the cytosol. Uracil phosphoribosyltransferase (EC 2.4.2.9), encoded by WP_043803992.1.
- H2O + UMP -> Phosphate + Uridine in the cytosol. 5'-nucleotidase (UMP) (EC 3.1.3.5), encoded by WP_043804329.1 or WP_043804933.1.
- ATP + UMP <-> ADP + UDP in the cytosol. UMP kinase (EC 2.7.4.4), encoded by WP_043799551.1 or WP_043802657.1.
- 2 ATP + H+ -> P1,P4-Bis(5'-adenosyl) tetraphosphate + Diphosphate in the cytosol. Ap4A synthetase (EC 2.7.7), encoded by WP_043801767.1.
- P1,P4-Bis(5'-adenosyl) tetraphosphate + H2O -> 2 ADP + 2 H+ in the cytosol. Ap4A hydrolase (EC 3.6.1.41), encoded by WP_043803670.1.
- Cytosine + H+ + H2O -> Ammonium + Uracil in the cytosol. Cytosine deaminase (EC 3.5.4.1), encoded by WP_043799382.1.
- ATP + CMP <-> ADP + CDP in the cytosol. Cytidylate kinase (CMP) (EC 2.7.4.25), encoded by WP_043799551.1.
- ATP + CDP <-> ADP + CTP in the cytosol. Nucleoside-diphosphate kinase (ATP:CDP) (EC 2.7.4.6), encoded by WP_043799529.1.
- CTP + H2O -> CDP + H+ + Phosphate in the cytosol. Nucleoside-triphosphatase (CTP) (EC 3.6.1.5), encoded by WP_043803846.1.
- CDP + Reduced thioredoxin -> DCDP + H2O + Oxidized thioredoxin in the cytosol. Ribonucleoside-diphosphate reductase (CDP) (EC 1.17.4.1), encoded by WP_043801497.1 or WP_043804295.1 or (WP_043803587.1 and WP_084062815.1).
- ATP + DCMP <-> ADP + DCDP in the cytosol. Cytidylate kinase (dCMP) (EC 2.7.4.25), encoded by WP_043799551.1.
- ATP + DCDP <-> ADP + DCTP in the cytosol. Nucleoside-diphosphate kinase (ATP:dCDP) (EC 2.7.4.6), encoded by WP_043799529.1.
- DCTP + H+ + H2O -> DUTP + Ammonium in the cytosol. DCTP deaminase (EC 3.5.4.13), encoded by WP_043803983.1.
- DUTP + H2O -> DUMP + H+ + Diphosphate in the cytosol. DUTP diphosphatase (EC 3.6.1.23), encoded by WP_043805476.1.
- DUMP + H2O -> Deoxyuridine + Phosphate in the cytosol. 5'-nucleotidase (dUMP) (EC 3.1.3.89), encoded by WP_043804329.1 or WP_043804933.1.
- ATP + Deoxyuridine -> ADP + DUMP + H+ in the cytosol. Deoxyuridine kinase (ATP:Deoxyuridine) (EC 2.7.1.21), encoded by WP_043804221.1.
- DUMP + 5,10-Methylenetetrahydrofolate -> 7,8-Dihydrofolate + DTMP in the cytosol. Thymidylate synthase (EC 2.1.1.45), encoded by WP_043803667.1.
- ATP + DTMP <-> ADP + DTDP in the cytosol. DTMP kinase (EC 2.7.4.9), encoded by WP_043803398.1.
- ATP + DTDP <-> ADP + DTTP in the cytosol. Nucleoside-diphosphate kinase (ATP:dTDP) (EC 2.7.4.6), encoded by WP_043799529.1.
- DTTP + H2O -> DTMP + H+ + Diphosphate in the cytosol. Nucleoside triphosphate pyrophosphorylase (dttp) (EC 3.6.1.19), encoded by WP_043800222.1.
- DTMP + H2O -> Phosphate + Thymidine in the cytosol. 5'-nucleotidase (dTMP) (EC 3.1.3.89), encoded by WP_043804329.1 or WP_043804933.1.
- ATP + Thymidine -> ADP + DTMP + H+ in the cytosol. Thymidine kinase (ATP:thymidine) (EC 2.7.1.21), encoded by WP_043804221.1.
- ATP + DUMP <-> ADP + DUDP in the cytosol. Uridylate kinase (dUMP) (EC 2.7.4.9), encoded by WP_043802657.1.
- ATP + DUDP <-> ADP + DUTP in the cytosol. Nucleoside-diphosphate kinase (ATP:dUDP) (EC 2.7.4.6), encoded by WP_043799529.1.
- DCTP + H2O -> DCMP + H+ + Diphosphate in the cytosol. Nucleoside triphosphate pyrophosphorylase (dctp) (EC 3.6.1.65), encoded by WP_043800222.1 or WP_043804731.1.
- DCMP + H2O -> Deoxycytidine + Phosphate in the cytosol. 5'-nucleotidase (dCMP) (EC 3.1.3.89), encoded by WP_043804933.1.
- Deoxycytidine + H+ + H2O -> Deoxyuridine + Ammonium in the cytosol. Deoxycytidine deaminase (EC 3.5.4.5), encoded by WP_043800278.1.
- CTP + H2O -> CMP + H+ + Diphosphate in the cytosol. Nucleoside triphosphate pyrophosphorylase (ctp) (EC 3.6.1.8), encoded by WP_043800222.1 or WP_043804731.1.
- 2 GTP -> 2 Diphosphate + Cyclic diguanosine monophosphate in the cytosol. Diguanylate cyclase, encoded by WP_043802963.1 or WP_043802986.1 or WP_043803479.1 or WP_043804162.1 or WP_043804243.1 or WP_043804742.1 or WP_043804744.1 or WP_043804887.1 or WP_052385797.1 or WP_052385893.1 or WP_052385961.1 or WP_084062440.1 or WP_084062471.1 or WP_084062616.1 or WP_084062765.1 or WP_084062780.1 or WP_084062838.1.
- GTP -> 3',5'-Cyclic GMP + Diphosphate in the cytosol. Guanylate cyclase (EC 4.6.1.2), encoded by WP_084062611.1.
- 3',5'-Cyclic GMP + H2O -> GMP + H+ in the cytosol. 3',5'-cyclic-nucleotide phosphodiesterase (EC 3.1.4.35), encoded by WP_043803972.1.
- H2O + 5-Phosphoguanylyl(3->5)guanosine -> 2 GMP + H+ in the cytosol. Linear diguanylate phosphodiesterase, no gene assigned.
- ATP + GDP <-> ADP + GTP in the cytosol. Nucleoside-diphosphate kinase (ATP:GDP) (EC 2.7.4.6), encoded by WP_043799529.1.
- ATP + UDP <-> ADP + UTP in the cytosol. Nucleoside-diphosphate kinase (ATP:UDP) (EC 2.7.4.6), encoded by WP_043799529.1.
- H2O + UTP -> H+ + Diphosphate + UMP in the cytosol. Nucleoside triphosphate pyrophosphorylase (utp) (EC 3.6.1.8), encoded by WP_043800222.1.
- ATP + H+ + Nicotinate D-ribonucleotide <-> Deamino-NAD+ + Diphosphate in the cytosol. Nicotinate-nucleotide adenylyltransferase (EC 2.7.7.18), encoded by WP_043802556.1 or WP_084062979.1.
- H2O + Xanthosine 5'-phosphate -> Phosphate + Xanthosine in the cytosol. 5'-nucleotidase (XMP) (EC 3.1.3.5), encoded by WP_043804933.1.
- H2O + Xanthosine -> D-Ribose + Xanthine in the cytosol. Xanthosine hydrolase (EC 3.2.2.1), encoded by WP_043800665.1.
- CMP + H2O -> Cytidine + Phosphate in the cytosol. 5'-nucleotidase (CMP) (EC 3.1.3.91), encoded by WP_043804933.1.
- Cytidine + H+ + H2O -> Ammonium + Uridine in the cytosol. Cytidine deaminase (EC 3.5.4.5), encoded by WP_043800278.1.
- AMP + H2O -> Adenosine + Phosphate in the cytosol. 5'-nucleotidase (AMP) (EC 3.1.3.5), encoded by WP_043804933.1.
- Adenosine + ATP -> ADP + AMP + H+ in the cytosol. Adenosine kinase (EC 2.7.1.74), encoded by WP_043804107.1 or WP_043804618.1.
- H2O + ITP -> H+ + IDP + Phosphate in the cytosol. Nucleoside-triphosphatase (ITP) (EC 3.6.1.5), encoded by WP_043803846.1.
- GTP + H2O -> GDP + H+ + Phosphate in the cytosol. Nucleoside-triphosphatase (GTP) (EC 3.6.5.6), encoded by WP_043803846.1.
- GTP + H2O -> GMP + H+ + Diphosphate in the cytosol. Nucleoside triphosphate pyrophosphorylase (gtp) (EC 3.6.1.8), encoded by WP_043800222.1.
- ATP + H2O -> AMP + H+ + Diphosphate in the cytosol. Nucleoside triphosphate pyrophosphorylase (atp) (EC 3.6.1.8), encoded by WP_043800222.1.
- ADP + Reduced thioredoxin -> DADP + H2O + Oxidized thioredoxin in the cytosol. Ribonucleoside-diphosphate reductase (ADP) (EC 1.17.4.1), encoded by WP_043801497.1 or WP_043804295.1 or (WP_043803587.1 and WP_084062815.1).
- ATP + DAMP <-> ADP + DADP in the cytosol. Deoxyadenylate kinase (EC 2.7.4.3), encoded by WP_043804107.1 or WP_043804600.1.
- ATP + DADP <-> ADP + DATP in the cytosol. Nucleoside-diphosphate kinase (ATP:dADP) (EC 2.7.4.6), encoded by WP_043799529.1.
- DATP + H+ + H2O -> DITP + Ammonium in the cytosol. DATP amine hydrolysis (spontaneous), spontaneous (no gene).
- DITP + H2O -> DIMP + H+ + Diphosphate in the cytosol. Nucleoside triphosphate pyrophosphorylase (ditp) (EC 3.6.1.66), no gene assigned.
- DIMP + H2O -> Deoxyinosine + Phosphate in the cytosol. 5'-nucleotidase (dIMP), encoded by WP_043804933.1.
- DATP + H2O -> DAMP + H+ + Diphosphate in the cytosol. Nucleoside triphosphate pyrophosphorylase (datp) (EC 3.6.1.19), encoded by WP_043800222.1.
- DAMP + H2O -> Deoxyadenosine + Phosphate in the cytosol. 5'-nucleotidase (dAMP) (EC 3.1.3.89), encoded by WP_043804933.1.
- GDP + Reduced thioredoxin -> DGDP + H2O + Oxidized thioredoxin in the cytosol. Ribonucleoside-diphosphate reductase (GDP) (EC 1.17.4.1), encoded by WP_043801497.1 or WP_043804295.1 or (WP_043803587.1 and WP_084062815.1).
- ATP + DGMP <-> ADP + DGDP in the cytosol. Deoxyguanylate kinase (dGMP:ATP) (EC 2.7.4.8), encoded by WP_043800142.1.
- ATP + DGDP <-> ADP + DGTP in the cytosol. Nucleoside-diphosphate kinase (ATP:dGDP) (EC 2.7.4.6), encoded by WP_043799529.1.
- DGTP + H2O -> DGMP + H+ + Diphosphate in the cytosol. Nucleoside triphosphate pyrophosphorylase (dgtp) (EC 3.6.1.19), encoded by WP_043800222.1.
- DGMP + H2O -> Deoxyguanosine + Phosphate in the cytosol. 5'-nucleotidase (dGMP) (EC 3.1.3.89), encoded by WP_043804933.1.
- Reduced thioredoxin + UDP -> DUDP + H2O + Oxidized thioredoxin in the cytosol. Ribonucleoside-diphosphate reductase (UDP) (EC 1.17.4.1), encoded by WP_043801497.1 or WP_043804295.1 or (WP_043803587.1 and WP_084062815.1).

Genes: WP_043802051.1, WP_043804107.1, WP_052385710.1, WP_084062611.1, WP_043804618.1, WP_043800225.1, WP_043800983.1, WP_043802510.1, WP_043801583.1, WP_043803831.1, WP_043803670.1, WP_043801767.1, WP_043799382.1, WP_043800278.1, WP_043799551.1, WP_043804600.1, WP_043803983.1, WP_043800142.1, WP_043802963.1, WP_043802986.1, WP_043803479.1, WP_043804162.1, WP_043804243.1, WP_043804742.1, WP_043804744.1, WP_043804887.1, WP_052385797.1, WP_052385893.1, WP_052385961.1, WP_084062440.1, WP_084062471.1, WP_084062616.1, WP_084062765.1, WP_084062780.1, WP_084062838.1, WP_043803398.1, WP_043804221.1, WP_043800271.1, WP_043800273.1, WP_043805476.1, WP_043801446.1, WP_043804670.1, WP_043804640.1, WP_043800665.1, WP_043799529.1, WP_043802556.1, WP_084062979.1, WP_043804329.1, WP_043804933.1, WP_043803846.1, WP_043800222.1, WP_043804731.1, WP_043799937.1, WP_043803972.1, WP_043801497.1, WP_043804295.1, WP_043803587.1, WP_084062815.1, WP_043803667.1, WP_043802657.1, WP_043803992.1